# Protein translocation > mitochondrion > outer mitochondrion membrane TOM translocation system > component Tom40

Organism: Panicum hallii
Source: MapMan bin assignment (PLAZA 5.0)

Genes assigned to this bin (2):
- Pahal.5G412400
- Pahal.9G482600

Identifier: 23.2.1.6
Parent bin: Protein translocation > mitochondrion > outer mitochondrion membrane TOM translocation system
